umbelliferone biosynthesis

Organism: Tarenaya hassleriana
Source: SpiderflowerCyc enzyme list, placed on PMN pathways by enzyme name (computationally predicted pathway/genome database)

Identifier: PWY-6982
Pathway class: Coumarins Biosynthesis
Linked pathways: 4-coumarate -> phenylpropanoid biosynthesis, initial reactions
Evidence in the reference record: computational

Summary (from the reference record of this pathway):
Umbelliferone is a coumarin found in all higher plants and an important intermediate in the synthesis of more complex derivatives, such as poly-hydroxylated/methoxylated/prenylated coumarins, furanocoumarins and pyranocoumarins. Early tracer experiments performed with Anthoxanthum nitens (vanilla grass) and Melilotus officinalis [PMID 13805037] and with Lavandula angustifolia (lavender) [PMID 13873722] showed that cinnamate is incorporated into coumarin and 7-hydroxycoumarins and that para-hydroxylation was a prerequisite for ortho-hydroxylation. These observations lead to proposing that umbelliferone is formed after the ortho-hydroxylation of 4-coumarate that leads to synthesis of 2,4-dihydroxycinnamate, and that the latter is subsequently transformed into umbelliferone by the spontaneous closure of the lactone ring, which occurs under acidic or neutral conditions (reviewed in ). 4-coumaroyl 2'-hydroxylase, a 2-oxoglutarate-dependent dioxygenase enzyme that catalyzes this hydroxylation, was identified much later from the common rue, Ruta graveolens [PMID 22168819]. The purified enzyme could not accept 4-coumarate, but catalyzed the hydroxylation of the activated form 4-coumaroyl-CoA, producing 2,4-dihydroxycinnamate which undergoes spontaneous lactonization to form umbelliferone. The same enzyme can also hydroxylate 6'-hydroxyferuloyl-CoA, forming 6'-hydroxyferuloyl-CoA that lactonizes spontaneously to form scopoletin [PMID 22168819] (see scopoletin biosynthesis). and

Steps:
1. 4-coumarate + coenzyme A + ATP => (E)-4-coumaroyl-CoA + AMP + diphosphate (EC 6.2.1.12; 4-COUMARATE--COA-LIGASE-RXN)
   enzyme: 4-coumarate--CoA ligase, encoded by LOC104815164, LOC104817929, LOC104821776, LOC104806267
2. (E)-4-coumaroyl-CoA + 2-oxoglutarate + dioxygen => 2,4-dihydroxycinnamoyl-CoA + succinate + CO2 (EC 1.14.11; RXN-12963)
   enzyme: 4-coumaroyl 2-hydroxylase, encoded by LOC104799146, LOC104799267, LOC104810262
3. 2,4-dihydroxycinnamoyl-CoA => umbelliferone + coenzyme A (RXN-12965; spontaneous)

Genes (7): LOC104815164, LOC104817929, LOC104821776, LOC104806267, LOC104799146, LOC104799267, LOC104810262
